Organism: Pedobacter aquae. Proteins placed by automatic annotation (unreviewed entries).

Member: tRNA-guanosine(34) preQ1 transglycosylase (EC 2.4.2.29). Genes: tgt (FYC62_02450, A0A5C0VGC0)
  7-aminomethyl-7-carbaguanine + guanosine(34) in tRNA = 7-aminomethyl-7-carbaguanosine(34) in tRNA + guanine [RHEA:24104]
Member: S-adenosylmethionine:tRNA ribosyltransferase-isomerase (EC 2.4.99.17). Genes: queA (FYC62_07260, A0A5C0VHE1)
  7-aminomethyl-7-carbaguanosine(34) in tRNA + S-adenosyl-L-methionine = epoxyqueuosine(34) in tRNA + adenine + L-methionine + 2 H(+) [RHEA:32155]
Member: epoxyqueuosine reductase (EC 1.17.99.6). Genes: queG (FYC62_07340, A0A5C0VFP7)
  epoxyqueuosine(34) in tRNA + AH2 = queuosine(34) in tRNA + A + H2O [RHEA:32159]

Pathway: tRNA-queuosine biosynthesis (trna modification) in Pedobacter aquae.
